Tyrosine metabolism - Kribbella flavida
KEGG pathway kfl00350
Organism: Kribbella flavida (Prokaryotes > Bacteria > Actinomycetota > Kribbella)
Genes are placed on KEGG's reference pathway by orthology. The organism may not use every step.
Class: Metabolism > Amino acid metabolism

[Tyrosine degradation, tyrosine => homogentisate (module M00044, partly present)]
(1) L-Tyrosine <=> 3-(4-Hydroxyphenyl)pyruvate. L-Tyrosine + 2-Oxoglutarate <=> 3-(4-Hydroxyphenyl)pyruvate + L-Glutamate (R00734, EC 2.6.1.1, 2.6.1.9). Catalysed by aspartate aminotransferase: Kfla_6172; histidinol-phosphate aminotransferase: Kfla_0218, Kfla_2920, Kfla_6872.
(2) 3-(4-Hydroxyphenyl)pyruvate => Homogentisate. 3-(4-Hydroxyphenyl)pyruvate + Oxygen <=> Homogentisate + CO2 (R02521, EC 1.13.11.27). Catalysed by 4-hydroxyphenylpyruvate dioxygenase: Kfla_1791.
(3) Homogentisate => 4-Maleylacetoacetate. Homogentisate + Oxygen <=> 4-Maleylacetoacetate (R02519, EC 1.13.11.5). Catalysed by homogentisate 1,2-dioxygenase: Kfla_1800.
(4) 4-Maleylacetoacetate => 4-Fumarylacetoacetate. Reaction R03181. No gene is listed for this step.
(5) 4-Fumarylacetoacetate => Acetoacetate + Fumarate. Acetoacetate + Fumarate <=> 4-Fumarylacetoacetate + H2O (R01364, EC 3.7.1.2). Catalysed by fumarylacetoacetase: Kfla_1798.

[Further reactions]
3,4-Dihydroxy-L-phenylalanine => Dopamine. 3,4-Dihydroxy-L-phenylalanine <=> Dopamine + CO2 (R02080, EC 4.1.1.28). Catalysed by aromatic-L-amino-acid/L-tryptophan decarboxylase: Kfla_4019.
3,4-Dihydroxyphenylacetaldehyde => 3,4-Dihydroxyphenylacetate. 3,4-Dihydroxyphenylacetaldehyde + NAD+ + H2O <=> 3,4-Dihydroxyphenylacetate + NADH + H+ (R03300, EC 1.2.1.39). Catalysed by phenylacetaldehyde dehydrogenase: Kfla_4176.
L-Tyrosine => Tyramine. L-Tyrosine <=> Tyramine + CO2 (R00736, EC 4.1.1.28). Catalysed by aromatic-L-amino-acid/L-tryptophan decarboxylase: Kfla_4019.
4-Hydroxyphenylacetaldehyde <=> 4-Hydroxyphenylacetate. 4-Hydroxyphenylacetaldehyde + NAD+ + H2O <=> 4-Hydroxyphenylacetate + NADH + H+ (R02695, EC 1.2.1.39). Catalysed by phenylacetaldehyde dehydrogenase: Kfla_4176.
Maleylpyruvate <=> 3-Fumarylpyruvate (R03868, EC 5.2.1.4). Catalysed by maleylpyruvate isomerase: Kfla_5512.
2,4-Dihydroxyhept-2-enedioate => Succinate semialdehyde. Succinate semialdehyde + Pyruvate <=> 2,4-Dihydroxyhept-2-enedioate (R01647, EC 4.1.2.52). Catalysed by 4-hydroxy-2-oxoheptanedioate aldolase: Kfla_1422.
Succinate semialdehyde => Succinate. Succinate semialdehyde + NAD+ + H2O <=> Succinate + NADH + H+ (R00713, EC 1.2.1.16). Catalysed by succinate-semialdehyde dehydrogenase / glutarate-semialdehyde dehydrogenase: Kfla_4233, Kfla_6021, Kfla_6525.
Succinate semialdehyde => Succinate. Succinate semialdehyde + NADP+ + H2O <=> Succinate + NADPH + H+ (R00714, EC 1.2.1.16, 1.2.1.79). Catalysed by succinate-semialdehyde dehydrogenase / glutarate-semialdehyde dehydrogenase: Kfla_4233, Kfla_6021, Kfla_6525.
